Mureine biosynthesis in Geobacillus kaustophilus HTA426

Genome GCF_000009785.1 (Bacilli); 11 of 11 orthologous groups present.

- MurA, UDP-N-acetylglucosamine enolpyruvyl transferase (COG0766; EC 2.5.1.7): GK_RS17070 (WP_011232808.1, 434 aa), GK_RS17285 (WP_011232851.1, 428 aa)
- MurB, UDP-N-acetylmuramate dehydrogenase (COG0812; 1.3.1.98): GK_RS05100 (WP_011230419.1, 304 aa)
- MurC, UDP-N-acetylmuramate-alanine ligase (COG0773; EC 6.3.2.8): GK_RS14405 (WP_011232289.1, 434 aa)
- MurD, UDP-N-acetylmuramoylalanine-D-glutamate ligase (COG0771; EC 6.3.2.9): GK_RS06050 (WP_011230618.1, 451 aa)
- MurE, UDP-N-acetylmuramyl tripeptide synthase (COG0769; EC 6.3.2.13): GK_RS06035 (WP_011230615.1, 489 aa)
- MurF, UDP-N-acetylmuramyl pentapeptide synthase (COG0770; EC 6.3.2.10): GK_RS01525 (WP_011229734.1, 458 aa)
- Rfe, UDP-N-acetylmuramyl pentapeptide phosphotransferase/UDP-N-acetylglucosamine-1-phosphate transferase (COG0472; EC 2.7.8.13): GK_RS06045 (WP_011230617.1, 324 aa), GK_RS16220 (WP_011232639.1, 360 aa)
- MurG, UDP-N-acetylglucosamine:LPS N-acetylglucosamine transferase (COG0707; EC 2.4.1.227): GK_RS01500 (WP_011229729.1, 357 aa), GK_RS01515 (WP_011229732.1, 380 aa)
- MurI, Glutamate racemase (COG0796; EC 5.1.1.3): GK_RS13695 (WP_011232143.1, 264 aa)
- DdlA, D-alanine-D-alanine ligase (COG1181; EC 6.3.2.4): GK_RS01520 (WP_011229733.1, 367 aa)
- Alr, Alanine racemase (COG0787; EC 5.1.1.1): GK_RS01555 (WP_011229741.1, 384 aa)
